DUMP biosynthesis in Pontibacter korlensis

Class: Pyrimidine metabolism. Proteins placed by automatic annotation (unreviewed entries).

Sub-pathway: dUMP from dCTP (dUTP route)
Step 2 of 2: dUTP diphosphatase (EC 3.6.1.23). Genes: dut (PKOR_03880, A0A0E3ZIM9)
  dUTP + H2O = dUMP + diphosphate + H(+) [RHEA:10248]
